Reactive oxygen species (ROS) homeostasis

Organism: Vigna radiata
Source: Plant Reactome R-VRA-9607141

Inferred computationally, by protein orthology, from the curated rice pathway; names of forms and residue numbers follow that pathway's proteins.

Part of: Detoxification; Root angle formation: elongation and curvature response
Child pathways:
- Generation of superoxide radicals
- Removal of superoxide radicals

Members (sub-pathways included) (12): LOC106752768, LOC106756347, LOC106756410, LOC106760800, LOC106770847, LOC106770881, LOC106772356, LOC106775087, LOC106775777, LOC106775899, LOC106777710, Vradi07g30930
Oryza sativa Japonica Group genes: CPK13, CPK5, RBOHE, RBOHF